Organism: Qiania dongpingensis. Proteins placed by automatic annotation (unreviewed entries).

Member: glycine hydroxymethyltransferase (EC 2.1.2.1). Genes: glyA (H9Q78_11545, A0A7G9G2P1), glyA (H9Q78_14365, A0A7G9G457)
  (6R)-5,10-methylene-5,6,7,8-tetrahydrofolate + glycine + H2O = (6S)-5,6,7,8-tetrahydrofolate + L-serine [RHEA:15481]
Member: methylenetetrahydrofolate reductase (NADH) (EC 1.5.1.54); methylenetetrahydrofolate reductase [NAD(P)H] (EC 1.5.1.20). Genes: H9Q78_01490 (A0A7G9G4Z3)
  (6S)-5-methyl-5,6,7,8-tetrahydrofolate + NAD(+) = (6R)-5,10-methylene-5,6,7,8-tetrahydrofolate + NADH + H(+) [RHEA:19821]
Member: formate--tetrahydrofolate ligase (EC 6.3.4.3). Genes: fhs (H9Q78_01440, A0A7G9G0R7)
  (6S)-5,6,7,8-tetrahydrofolate + formate + ATP = (6R)-10-formyltetrahydrofolate + ADP + phosphate [RHEA:20221]
Member: methenyltetrahydrofolate cyclohydrolase (EC 3.5.4.9); methylenetetrahydrofolate dehydrogenase (NADP(+)) (EC 1.5.1.5). Genes: folD (H9Q78_01430, A0A7G9G4Y1)
  (6R)-5,10-methenyltetrahydrofolate + H2O = (6R)-10-formyltetrahydrofolate + H(+) [RHEA:23700]
  (6R)-5,10-methylene-5,6,7,8-tetrahydrofolate + NADP(+) = (6R)-5,10-methenyltetrahydrofolate + NADPH [RHEA:22812]

Pathway: tetrahydrofolate interconversion (one-carbon metabolism) in Qiania dongpingensis.
